Pathway: Ribosome - Candidatus Reidiella endopervernicosa
KEGG pathway rev03010
Organism: Candidatus Reidiella endopervernicosa (Prokaryotes > Bacteria > other Gammaproteobacteria > Reidiella)
Derived from the reference map by orthology, which does not show that the pathway is active here.
Class: Genetic Information Processing > Translation

Genes
- HUE57_06945: 16S ribosomal RNA [K01977]
- HUE57_06960: 23S ribosomal RNA [K01980]
- rrf (HUE57_06965): 5S ribosomal RNA [K01985]
- rpsA (HUE57_10475): 30S ribosomal protein S1 [K02945]
- rpsB (HUE57_12980): 30S ribosomal protein S2 [K02967]
- rpsC (HUE57_07170): 30S ribosomal protein S3 [K02982]
- rpsD (HUE57_07260): 30S ribosomal protein S4 [K02986]
- rpsE (HUE57_07225): 30S ribosomal protein S5 [K02988]
- rpsF (HUE57_08180): 30S ribosomal protein S6 [K02990]
- rpsG (HUE57_07120): 30S ribosomal protein S7 [K02992]
- rpsH (HUE57_07210): 30S ribosomal protein S8 [K02994]
- rpsI (HUE57_05920): 30S ribosomal protein S9 [K02996]
- rpsJ (HUE57_07135): 30S ribosomal protein S10 [K02946]
- rpsK (HUE57_07255): 30S ribosomal protein S11 [K02948]
- rpsL (HUE57_07115): 30S ribosomal protein S12 [K02950]
- rpsM (HUE57_07250): 30S ribosomal protein S13 [K02952]
- rpsN (HUE57_07205): 30S ribosomal protein S14 [K02954]
- rpsO (HUE57_09580): 30S ribosomal protein S15 [K02956]
- rpsP (HUE57_08245): 30S ribosomal protein S16 [K02959]
- rpsQ (HUE57_07185): 30S ribosomal protein S17 [K02961]
- rpsR (HUE57_08190): 30S ribosomal protein S18 [K02963]
- rpsS (HUE57_07160): 30S ribosomal protein S19 [K02965]
- rpsT (HUE57_16625): 30S ribosomal protein S20 [K02968]
- rpsU (HUE57_00760): 30S ribosomal protein S21 [K02970]
- rplA (HUE57_07090): 50S ribosomal protein L1 [K02863]
- rplB (HUE57_07155): 50S ribosomal protein L2 [K02886]
- rplC (HUE57_07140): 50S ribosomal protein L3 [K02906]
- rplD (HUE57_07145): 50S ribosomal protein L4 [K02926]
- rplE (HUE57_07200): 50S ribosomal protein L5 [K02931]
- rplF (HUE57_07215): 50S ribosomal protein L6 [K02933]
- rplI (HUE57_08195): 50S ribosomal protein L9 [K02939]
- HUE57_08320: Hpt domain-containing protein [K02939]
- rplJ (HUE57_07095): 50S ribosomal protein L10 [K02864]
- rplK (HUE57_07085): 50S ribosomal protein L11 [K02867]
- rplL (HUE57_07100): 50S ribosomal protein L7/L12 [K02935]
- rplM (HUE57_05915): 50S ribosomal protein L13 [K02871]
- rplN (HUE57_07190): 50S ribosomal protein L14 [K02874]
- rplO (HUE57_07235): 50S ribosomal protein L15 [K02876]
- rplP (HUE57_07175): 50S ribosomal protein L16 [K02878]
- rplQ (HUE57_07270): 50S ribosomal protein L17 [K02879]
- rplR (HUE57_07220): 50S ribosomal protein L18 [K02881]
- rplS (HUE57_08260): 50S ribosomal protein L19 [K02884]
- rplT (HUE57_10540): 50S ribosomal protein L20 [K02887]
- rplU (HUE57_16645): 50S ribosomal protein L21 [K02888]
- rplV (HUE57_07165): 50S ribosomal protein L22 [K02890]
- rplW (HUE57_07150): 50S ribosomal protein L23 [K02892]
- rplX (HUE57_07195): 50S ribosomal protein L24 [K02895]
- HUE57_06660: 50S ribosomal protein L25/general stress protein Ctc [K02897]
- rpmA (HUE57_16640): 50S ribosomal protein L27 [K02899]
- rpmB (HUE57_05370): 50S ribosomal protein L28 [K02902]
- rpmC (HUE57_07180): 50S ribosomal protein L29 [K02904]
- rpmD (HUE57_07230): 50S ribosomal protein L30 [K02907]
- rpmE (HUE57_04855): 50S ribosomal protein L31 [K02909]
- rpmF (HUE57_11880): 50S ribosomal protein L32 [K02911]
- rpmG (HUE57_05365): 50S ribosomal protein L33 [K02913]
- rpmH (HUE57_03165): 50S ribosomal protein L34 [K02914]
- rpmI (HUE57_10535): 50S ribosomal protein L35 [K02916]
- rpmJ (HUE57_07245): 50S ribosomal protein L36 [K02919]
